Cationic antimicrobial peptide (CAMP) resistance - Vibrio natriegens
KEGG pathway vna01503
Organism: Vibrio natriegens (Prokaryotes > Bacteria > other Gammaproteobacteria > Vibrio)
Derived from the reference map by orthology, which does not show that the pathway is active here.
Only part of this genome's gene assignments is listed here.
Class: Human Diseases > Drug resistance: antimicrobial

[Interactions and regulation (reference wiring, genes placed by orthology)]
PN96_07650 [sapA] binds PN96_07655 [sapB].
PN96_07665 [sapD] binds PN96_07655 [sapB].
PN96_07670 [sapF] binds PN96_07660 [sapC].
PN96_07985 [acrA] group (PN96_07985 [acrA], PN96_08835 [acrA], PN96_13155 [acrA], PN96_18120 [acrA], PN96_20445 [acrA]) binds PN96_07980 [acrB] group (PN96_07980 [acrB], PN96_13160 [acrB], PN96_18125 [acrB], PN96_19420 [acrB]).
The complex of PN96_07985 [acrA] group + PN96_07980 [acrB] group binds tolC.
PN96_02320 [lpxA] activates KDO2-lipid A.

[Genes]
PN96_02320: UDP-N-acetylglucosamine acyltransferase [K00677; EC 2.3.1.129]
PN96_14535: N-acetylmuramoyl-L-alanine amidase [K01448; EC 3.5.1.28]
PN96_07985: hemolysin D [K03585]
PN96_08835: hemolysin D [K03585]
PN96_13155: membrane protein [K03585]
PN96_18120: membrane protein [K03585]
PN96_20445: hemolysin D [K03585]
PN96_13490: thiol:disulfide interchange protein [K03673; EC 1.8.4.15]
PN96_17855: thiol:disulfide interchange protein [K03673; EC 1.8.4.15]
PN96_17835: hydrolase [K03760; EC 2.7.8.43]
PN96_02095: peptidyl-prolyl cis-trans isomerase [K03767; EC 5.2.1.8]
PN96_11320: serine endoprotease DegQ [K04771; EC 3.4.21.107]
cpxA (PN96_14290): two-component sensor protein [K07640; EC 2.7.13.3]
tolC (PN96_11360): outer membrane channel protein [K12340]
PN96_07980: multidrug transporter [K18138]
PN96_13160: transporter [K18138]
PN96_18125: RND transporter [K18138]
PN96_19420: multidrug transporter [K18138]
PN96_07650: ABC transporter substrate-binding protein [K19226]
PN96_07655: peptide ABC transporter permease [K19227]
PN96_07660: peptide ABC transporter permease [K19228]
PN96_07665: peptide ABC transporter ATP-binding protein [K19229]
PN96_07670: peptide ABC transporter ATP-binding protein [K19230]
